MapMan bin: RNA biosynthesis > RNA polymerase II-dependent transcription > transcription co-activation > TFIId complex > component TAF8
Species: Oryza brachyantha
Database: MapMan bin assignment (PLAZA 5.0)
Identifier: 15.3.4.2.6
Parent bin: RNA biosynthesis > RNA polymerase II-dependent transcription > transcription co-activation > TFIId complex

Genes assigned to this bin (2):
- OB03G33660
- OB02G36220
